Pathway: Vancomycin resistance - Janthinobacterium agaricidamnosum
KEGG pathway jag01502
Organism: Janthinobacterium agaricidamnosum (Prokaryotes > Bacteria > Betaproteobacteria > Janthinobacterium)
Projected from a reference pathway through KEGG orthologs, so not all of it need apply to this organism.
Class: Human Diseases > Drug resistance: antimicrobial

Genes
GJA_34: D-ala-D-ala dipeptidase family protein [K08641; EC 3.4.13.22]
ddl (GJA_4473): D-alanine--D-alanine ligase [K01921; EC 6.3.2.4]
alr (GJA_2942): alanine racemase [K01775; EC 5.1.1.1]
alr (GJA_3263): alanine racemase [K01775; EC 5.1.1.1]
murF (GJA_4479): UDP-N-acetylmuramoyl-tripeptide--D-alanyl-D-alanine ligase family protein [K01929; EC 6.3.2.10]
mraY (GJA_4478): phospho-N-acetylmuramoyl-pentapeptide-transferas e [K01000; EC 2.7.8.13]
murG (GJA_4475): undecaprenyldiphospho-muramoylpentapeptide beta-N-acetylglucosaminyltransferase [K02563; EC 2.4.1.227]
